Organism: Secale cereale
Source: MapMan bin assignment (PLAZA 5.0)

Acid decarboxylase (4):
GWHGASIY006528, GWHGASIY016567, GWHGASIY038576, GWHGASIY038607

/ synthetase (1):
GWHGASIY035311

MapMan bin: Carbohydrate metabolism > nucleotide sugar biosynthesis > UDP-D-xylose biosynthesis
Identifier: 3.13.5
Parent bin: Carbohydrate metabolism > nucleotide sugar biosynthesis
Child terms with annotated genes: Carbohydrate metabolism > nucleotide sugar biosynthesis > UDP-D-xylose biosynthesis > UDP-D-glucuronic acid decarboxylase (4); Carbohydrate metabolism > nucleotide sugar biosynthesis > UDP-D-xylose biosynthesis > UDP-D-apiose / UPD-D-xylose synthetase (1)
